MapMan bin: Protein biosynthesis > ribosome biogenesis > small ribosomal subunit (SSU) > SSU proteome > component uS8
Species: Chenopodium quinoa
Database: MapMan bin assignment (MapMan store resource 546)
Identifier: 17.1.3.1.11
Parent bin: Protein biosynthesis > ribosome biogenesis > small ribosomal subunit (SSU) > SSU proteome

Genes assigned to this bin (6):
aur62000798-ra, aur62001831-ra, aur62005170-ra, aur62009619-ra, aur62038379-ra, aur62040947-ra
